External stimuli response > temperature > cold response > cold-responsive mRNA chaperone (CSD)
Saccharum spontaneum, MapMan bin assignment (PLAZA 5.0)

Identifier: 26.4.3.2
Parent bin: External stimuli response > temperature > cold response

Genes assigned to this bin (6):
- Sspon.04G0016490-1A
- Sspon.04G0016490-2B
- Sspon.04G0016490-3C
- Sspon.04G0016490-4D
- Sspon.05G0003520-1A
- Sspon.05G0003520-2C
